Oxidative phosphorylation in Myxococcus llanfairpwllgwyngyllgogerychwyrndrobwllllantysiliogogogochensis

Class: Energy metabolism. Proteins placed by automatic annotation (unreviewed entries).

Member: cytochrome-c oxidase (EC 7.1.1.9). Genes: ccoN (FJV41_27130, A0A540WUV5)
  4 Fe(II)-[cytochrome c] + O2 + 8 H(+)(in) = 4 Fe(III)-[cytochrome c] + 2 H2O + 4 H(+)(out) [RHEA:11436]
